Organism: Asticcacaulis biprosthecium C19. Proteins placed by automatic annotation (unreviewed entries).

Sub-pathway: protoheme from protoporphyrin-IX
Step 1 of 1: protoporphyrin ferrochelatase (EC 4.98.1.1); coproporphyrin ferrochelatase (EC 4.99.1.9). Genes: hemH (ABI_04460, F4QJY7)
  heme b + 2 H(+) = protoporphyrin IX + Fe(2+) [RHEA:22584]
  Fe-coproporphyrin III + 2 H(+) = coproporphyrin III + Fe(2+) [RHEA:49572]

Pathway: protoheme biosynthesis (porphyrin-containing compound metabolism) in Asticcacaulis biprosthecium C19.
